Amino acid catabolism

Organism: Citrullus lanatus
Source: Plant Reactome R-CLA-5655124; GO: amino acid catabolic process (GO:0009063)

Inferred computationally, by protein orthology, from the curated rice pathway; names of forms and residue numbers follow that pathway's proteins.

Part of: Amino acid metabolism
Sub-pathways:
- Asparagine degradation I
- Glutamate degradation
- Lysine degradation I
- Lysine degradation II
- Phenylalanine degradation III
- Threonine degradation
- tyrosine degradation I
- Proline degradation
- Valine degradation
- Cysteine degradation

Genes (sub-pathways included) (51): Cla000753, Cla002425, Cla004020, Cla004691, Cla005240, Cla005441, Cla005442, Cla005831, Cla005832, Cla007056, Cla007101, Cla007826, Cla008148, Cla008426, Cla008562, Cla009405, Cla009406, Cla009407, Cla009675, Cla010721, Cla011126, Cla013049, Cla013449, Cla013620, Cla014063, Cla014407, Cla014492, Cla015027, Cla015028, Cla015539, Cla016316, Cla016474, Cla018009, Cla018086, Cla018087, Cla018088, Cla018090, Cla018654, Cla019184, Cla019511, Cla019804, Cla019994, Cla021027, Cla021309, Cla021348, Cla021756, Cla022656, Cla022875, Cla023238, Cla023265, Cla023356